EMBL GEMs Agromyces subbeticus DSM 16689: Folate Metabolism
Organism: Agromyces subbeticus DSM 16689
15 reactions and 10 genes.
The model file names no subsystems; reactions are grouped by the subsystem or pathway that their identifiers have in BiGG, VMH, KEGG or MetaCyc, so a group may be only a fragment of its pathway.

- Glycolaldehyde + H2O + NAD+ → Glycolate + 2 H+ + NADH in the cytosol. Glycolaldehyde dehydrogenase (EC 1.2.1.21), encoded by WP_022891319.1.
- ATP + 2 Amino 4 hydroxy 6 hydroxymethyl 7 8 dihydropteridine → AMP + H+ + 2 Amino 4 hydroxy 6 hydroxymethyl 7 8 dihydropteridine diphosphate in the cytosol. 2-amino-4-hydroxy-6-hydroxymethyldihydropteridine diphosphokinase, encoded by WP_022893700.1.
- 4-Aminobenzoate + 2 Amino 4 hydroxy 6 hydroxymethyl 7 8 dihydropteridine diphosphate → Dihydropteroate + Diphosphate in the cytosol. Dihydropteroate synthase (EC 2.5.1.15), encoded by WP_022894321.1.
- 7,8-Dihydrofolate + NADP+ ⇌ NADPH + Folate in the cytosol. Dihydrofolate reductase, no gene assigned.
- NADPH + Folate → 7,8-Dihydrofolate + NADP+ in the cytosol. Folate reductase (EC 1.5.1.3), encoded by WP_022893445.1.
- 5-Formyltetrahydrofolate + H+ → H2O + 5,10-Methenyltetrahydrofolate in the cytosol. Aminomethyltransferase (EC 2.1.2.10), encoded by WP_022894264.1.
- H2O + 5,10-Methenyltetrahydrofolate ⇌ 10-Formyltetrahydrofolate + H+ in the cytosol. Methenyltetrahydrofolate cyclohydrolase (EC 3.5.4.9), encoded by WP_022894124.1.
- 10-Formyltetrahydrofolate + H2O → Formate + H+ + 5,6,7,8-Tetrahydrofolate in the cytosol. Formyltetrahydrofolate deformylase (EC 3.5.1.10), encoded by WP_022894141.1.
- ATP + Formate + 5,6,7,8-Tetrahydrofolate → 10-Formyltetrahydrofolate + ADP + Phosphate in the cytosol. Formate-tetrahydrofolate ligase (EC 6.3.4.3), no gene assigned.
- Glycine + NAD+ + 5,6,7,8-Tetrahydrofolate → CO2 + 5,10-Methylenetetrahydrofolate + NADH + Ammonium in the cytosol. Glycine Cleavage System (EC 2.1.2.10), encoded by WP_022894265.1.
- 5,10-Methylenetetrahydrofolate + NADP+ ⇌ 5,10-Methenyltetrahydrofolate + NADPH in the cytosol. Methylenetetrahydrofolate dehydrogenase (NADP) (EC 1.5.1.5), encoded by WP_022894124.1.
- H2O + 5,10-Methenyltetrahydrofolate → 5-Formyltetrahydrofolate + H+ in the cytosol. Tetrahydrofolate aminomethyltransferase (EC 2.1.2.10), no gene assigned.
- 5-Formyltetrahydrofolate + ATP → ADP + 5,10-Methenyltetrahydrofolate + Phosphate in the cytosol. 5 formethyltetrahydrofolate cyclo ligase (EC 6.3.3.2), encoded by WP_022894290.1.
- 5,10-Methylenetetrahydrofolate + NAD+ → 5,10-Methenyltetrahydrofolate + NADH in the cytosol. Methylenetetrahydrofolate dehydrogenase  NAD (EC 1.5.1.15), encoded by WP_022894124.1.
- 2 H+ + 5,10-Methylenetetrahydrofolate + NADPH → 5-Methyltetrahydrofolate + NADP+ in the cytosol. 5 10 methylenetetrahydrofolatereductase  NADPH (EC 1.5.1.20), encoded by WP_022893425.1.

Genes: WP_022894321.1, WP_022893445.1, WP_022894264.1, WP_022894290.1, WP_022894141.1, WP_022891319.1, WP_022894265.1, WP_022893700.1, WP_022894124.1, WP_022893425.1